Clusters of the STRING functional association network
Organism: Brachypodium distachyon

Mixed, incl. Viral genome replication, and Chloroquine-resistance transporter-like: A0A0Q3GMC7, LOC100838445, LOC100832901, A0A2K2DF18, I1GKH0_BRADI, I1GR82_BRADI, I1H496_BRADI, I1H4H7_BRADI, I1HAH8_BRADI, I1HAI0_BRADI, I1HZL5_BRADI, I1I1E3_BRADI, I1I3K8_BRADI, I1I5Q8_BRADI, I1I6B4_BRADI, I1I6C2_BRADI, I1II33_BRADI
Mixed, incl. Chloroquine-resistance transporter-like, and Respiratory supercomplex factor 2, mitochondrial: A0A0Q3GMC7, LOC100838445, LOC100832901, A0A2K2DF18, I1GKH0_BRADI, I1GR82_BRADI, I1HAH8_BRADI, I1HAI0_BRADI, I1I5Q8_BRADI, I1II33_BRADI
Chloroquine-resistance transporter-like, and THH1/TOM1/TOM3 domain: A0A0Q3GMC7, A0A2K2DF18, I1HAI0_BRADI, I1I5Q8_BRADI, I1II33_BRADI
Viral genome replication, and Dynamin GTPase effector domain: I1H496_BRADI, I1H4H7_BRADI, I1I1E3_BRADI, I1I3K8_BRADI, I1I6B4_BRADI, I1I6C2_BRADI
Mixed, incl. Thioredoxin-like, and Villin headpiece: A0A0Q3ES53, LOC100835333, LOC100828345, LOC100826243, LOC100832636, LOC100832744, I1GRJ5_BRADI, I1GT10_BRADI, I1GVR5_BRADI, I1GX80_BRADI, I1H4Q2_BRADI, I1I276_BRADI, I1IE78_BRADI, I1IED6_BRADI, I1IGL0_BRADI, I1IS62_BRADI, I1J1G4_BRADI
Villin headpiece, and Sec7/BIG1-like, C-terminal domain: LOC100835333, LOC100828345, LOC100826243, I1GX80_BRADI, I1I276_BRADI, I1J1G4_BRADI
Thioredoxin-like, and Glutaredoxin, eukaryotic/virial: A0A0Q3ES53, LOC100832744, I1GVR5_BRADI, I1H4Q2_BRADI, I1IGL0_BRADI
Mostly uncharacterized, incl. TMEM192 family, and E3 ubiquitin ligase BIG BROTHER-like: LOC100821362, LOC100825004, A0A0Q3F960, LOC100837017, A0A0Q3H5H1, A0A0Q3H7A1, LOC100836602, LOC100846084, A0A0Q3IHD9, LOC100827969, LOC100835055, LOC100833992, LOC100836432, LOC100830897, A0A0Q3KWJ8, A0A0Q3PTX6, A0A2K2CGK6, LOC100825960, A0A2K2D5I0, I1GPJ2_BRADI, I1GPQ9_BRADI, I1GR46_BRADI, I1GRL1_BRADI, I1GT04_BRADI, I1GYE8_BRADI, I1GZS8_BRADI, I1H012_BRADI, I1H2K9_BRADI, I1H5B7_BRADI, I1H9M0_BRADI, I1HA30_BRADI, I1HDI7_BRADI, I1HL81_BRADI, I1HTH9_BRADI, I1HTS4_BRADI, I1HU78_BRADI, I1HYB1_BRADI, I1I042_BRADI, I1I0N8_BRADI, I1I3U0_BRADI, I1I6A6_BRADI, I1I948_BRADI, I1I9B0_BRADI, I1IEL1_BRADI, I1IRV2_BRADI, I1IRV8_BRADI, I1IS84_BRADI
Mostly uncharacterized, incl. TMEM192 family, and E3 ubiquitin ligase BIG BROTHER-like: LOC100825004, LOC100837017, LOC100846084, LOC100827969, LOC100835055, LOC100833992, LOC100836432, LOC100830897, A0A2K2CGK6, LOC100825960, A0A2K2D5I0, I1GPQ9_BRADI, I1GRL1_BRADI, I1GYE8_BRADI, I1H012_BRADI, I1H5B7_BRADI, I1H9M0_BRADI, I1HDI7_BRADI, I1HTS4_BRADI, I1HYB1_BRADI, I1I042_BRADI, I1I0N8_BRADI, I1I3U0_BRADI, I1I6A6_BRADI, I1I9B0_BRADI, I1IEL1_BRADI, I1IS84_BRADI
Mostly uncharacterized, incl. TMEM192 family, and E3 ubiquitin ligase BIG BROTHER-like: LOC100837017, LOC100846084, LOC100827969, LOC100833992, LOC100836432, A0A2K2CGK6, LOC100825960, A0A2K2D5I0, I1GPQ9_BRADI, I1GRL1_BRADI, I1H012_BRADI, I1H5B7_BRADI, I1H9M0_BRADI, I1HTS4_BRADI, I1I042_BRADI, I1I0N8_BRADI, I1I3U0_BRADI, I1I6A6_BRADI, I1I9B0_BRADI, I1IEL1_BRADI, I1IS84_BRADI
Mixed, incl. GTPase activation, and TMEM192 family: LOC100837017, LOC100846084, LOC100833992, LOC100836432, I1GRL1_BRADI, I1H5B7_BRADI, I1H9M0_BRADI, I1HTS4_BRADI, I1I042_BRADI, I1I0N8_BRADI, I1I3U0_BRADI, I1IEL1_BRADI
Mixed, incl. TMEM192 family, and Mon1-Ccz1 complex: LOC100837017, LOC100833992, I1H5B7_BRADI, I1H9M0_BRADI, I1I3U0_BRADI, I1IEL1_BRADI
E3 ubiquitin ligase BIG BROTHER-like, and OPENER-like: LOC100825960, A0A2K2D5I0, I1I6A6_BRADI, I1I9B0_BRADI, I1IS84_BRADI
Mixed, incl. Domain present in VPS-27, Hrs and STAM, and Centrosome localization: LOC100825004, LOC100835055, LOC100830897, I1GYE8_BRADI, I1HDI7_BRADI, I1HYB1_BRADI
Endoplasmic reticulum calcium ion homeostasis, and Nicastrin: LOC100833937, I1GMX7_BRADI, I1GNW8_BRADI, I1HJ35_BRADI, I1I092_BRADI
Mostly uncharacterized, incl. Protein of unknown function DUF936, plant, and Calcium sensing receptor, plant: LOC100821362, A0A0Q3F960, A0A0Q3H5H1, A0A0Q3H7A1, LOC100836602, A0A0Q3IHD9, A0A0Q3KWJ8, A0A0Q3PTX6, I1GPJ2_BRADI, I1GR46_BRADI, I1GT04_BRADI, I1GZS8_BRADI, I1H2K9_BRADI, I1HA30_BRADI, I1HL81_BRADI, I1HTH9_BRADI, I1HU78_BRADI, I1I948_BRADI, I1IRV2_BRADI, I1IRV8_BRADI
Mixed, incl. Protein of unknown function DUF936, plant, and Calcium sensing receptor, plant: A0A0Q3H7A1, A0A0Q3KWJ8, A0A0Q3PTX6, I1GPJ2_BRADI, I1HA30_BRADI, I1HL81_BRADI, I1HTH9_BRADI, I1HU78_BRADI, I1I948_BRADI, I1IRV8_BRADI
Mixed, incl. Calcium sensing receptor, plant, and Tryptophan catabolic process to kynurenine: A0A0Q3H7A1, I1HL81_BRADI, I1HTH9_BRADI, I1HU78_BRADI, I1IRV8_BRADI
Mixed, incl. Ubiquitin-protein ligase E3A/B/C-like, and Protein of unknown function DUF936, plant: A0A0Q3KWJ8, A0A0Q3PTX6, I1GPJ2_BRADI, I1HA30_BRADI, I1I948_BRADI
Mixed, incl. Protein LAX PANICLE 2-like, and CW-type Zinc Finger: LOC100821362, A0A0Q3F960, A0A0Q3H5H1, A0A0Q3IHD9, I1GR46_BRADI, I1IRV2_BRADI
Mostly uncharacterized, incl. GAT domain, and Dynamin central region: LOC100846175, LOC100842868, LOC100825940, LOC100835009, A0A0Q3H1N9, LOC100821184, A0A0Q3H4R5, A0A0Q3ICR1, A0A0Q3M1D9, LOC100832283, LOC100842941, LOC100829610, A0A2K2DE79, I1GMH4_BRADI, I1GWT8_BRADI, I1GZB5_BRADI, I1H0C1_BRADI, I1H6Y2_BRADI, I1H9H3_BRADI, I1H9K1_BRADI, I1HCT5_BRADI, I1HNT3_BRADI, I1HUT7_BRADI, I1HUW3_BRADI, I1HXY3_BRADI, I1HZG9_BRADI, I1I329_BRADI, I1I6G3_BRADI, I1I9X1_BRADI, I1IBC9_BRADI, I1ICU7_BRADI, I1IFG9_BRADI, I1IGB3_BRADI, I1IP62_BRADI, I1IRW1_BRADI, I1IVP2_BRADI, I1IZ49_BRADI
Mixed, incl. Dynamin central region, and VHS domain: LOC100835009, A0A0Q3H1N9, LOC100821184, A0A0Q3ICR1, A0A0Q3M1D9, LOC100832283, LOC100842941, LOC100829610, A0A2K2DE79, I1GMH4_BRADI, I1GWT8_BRADI, I1GZB5_BRADI, I1H6Y2_BRADI, I1H9H3_BRADI, I1H9K1_BRADI, I1HNT3_BRADI, I1HUT7_BRADI, I1HUW3_BRADI, I1HXY3_BRADI, I1I329_BRADI, I1I6G3_BRADI, I1IBC9_BRADI, I1ICU7_BRADI, I1IFG9_BRADI, I1IGB3_BRADI, I1IP62_BRADI, I1IVP2_BRADI, I1IZ49_BRADI
Mixed, incl. Dynamin central region, and Protein localization to cell cortex: A0A0Q3ICR1, A0A0Q3M1D9, A0A2K2DE79, I1GMH4_BRADI, I1GWT8_BRADI, I1GZB5_BRADI, I1H9H3_BRADI, I1I329_BRADI, I1ICU7_BRADI, I1IFG9_BRADI, I1IGB3_BRADI
Mixed, incl. Dynamin central region, and Protein localization to cell cortex: A0A0Q3ICR1, I1GMH4_BRADI, I1GZB5_BRADI, I1H9H3_BRADI, I1I329_BRADI, I1IFG9_BRADI
Mixed, incl. Nucleotide-sugar transporter, and ASXL, HARE-HTH domain: LOC100835009, A0A0Q3H1N9, LOC100821184, LOC100832283, LOC100829610, I1H6Y2_BRADI, I1H9K1_BRADI, I1HUW3_BRADI, I1IBC9_BRADI, I1IP62_BRADI, I1IZ49_BRADI
Mixed, incl. Protein XRI1, and Haem oxygenase HugZ-like superfamily: LOC100829610, I1H6Y2_BRADI, I1H9K1_BRADI, I1HUW3_BRADI, I1IP62_BRADI
Mixed, incl. RNA repair, and BAG-associated GRAM protein 1-like: LOC100846175, A0A0Q3H4R5, I1H0C1_BRADI, I1HCT5_BRADI, I1IRW1_BRADI
Mixed, incl. Protein NPG1-like, and Hyccin: A0A0Q3HL69, A0A0Q3N2Y4, LOC100821314, A0A2K2D5I3, I1GNW4_BRADI, I1H670_BRADI, I1H8I5_BRADI, I1H8R1_BRADI, I1H9Y9_BRADI, I1I3P9_BRADI, I1I4L5_BRADI, I1IHF3_BRADI, I1IJA9_BRADI, I1IN35_BRADI
Protein NPG1-like, and Hyccin: A0A2K2D5I3, I1GNW4_BRADI, I1H670_BRADI, I1H8I5_BRADI, I1H9Y9_BRADI, I1I4L5_BRADI, I1IHF3_BRADI, I1IN35_BRADI
Mixed, incl. HAUS complex, and NudC family: A0A0Q3FJN7, LOC100826935, LOC100843375, A0A2K2D6P8, LOC106865810, I1GQJ5_BRADI, I1GS36_BRADI, I1GZI6_BRADI, I1GZM3_BRADI, I1H092_BRADI, I1H3F5_BRADI, I1HCN3_BRADI, I1HEZ2_BRADI, I1HHQ6_BRADI, I1HTS8_BRADI, I1HWG1_BRADI, I1I070_BRADI, I1I1U8_BRADI, I1I274_BRADI, I1IBL5_BRADI, I1IBQ2_BRADI, I1IPW4_BRADI, I1ITC6_BRADI, I1IWY1_BRADI, I1IZG8_BRADI
HAUS complex, and RBM42, RNA recognition motif: LOC100826935, A0A2K2D6P8, LOC106865810, I1H092_BRADI, I1HEZ2_BRADI, I1HTS8_BRADI, I1HWG1_BRADI, I1I070_BRADI, I1I1U8_BRADI, I1I274_BRADI, I1IBQ2_BRADI, I1IPW4_BRADI, I1ITC6_BRADI
HAUS complex, and HAUS augmin-like complex subunit 6: LOC100826935, A0A2K2D6P8, I1H092_BRADI, I1HEZ2_BRADI, I1I274_BRADI, I1ITC6_BRADI
Mixed, incl. NudC family, and Negative regulation of microtubule depolymerization: A0A0Q3FJN7, LOC100843375, I1GQJ5_BRADI, I1GS36_BRADI, I1GZI6_BRADI, I1GZM3_BRADI, I1H3F5_BRADI, I1HCN3_BRADI, I1IBL5_BRADI, I1IWY1_BRADI, I1IZG8_BRADI
NudC family, and Negative regulation of microtubule depolymerization: LOC100843375, I1GZI6_BRADI, I1HCN3_BRADI, I1IBL5_BRADI, I1IWY1_BRADI, I1IZG8_BRADI
Mostly uncharacterized, incl. PRC-barrel domain, and Endonuclease MutS2: LOC100839667, I1GQN5_BRADI, I1GRQ5_BRADI, I1GWI6_BRADI, I1GX84_BRADI, I1H022_BRADI, I1HBB4_BRADI, I1HEW8_BRADI, I1I0V9_BRADI, I1IZ15_BRADI, I1J3G0_BRADI
Mixed, incl. PRC-barrel domain, and Endonuclease MutS2: LOC100839667, I1GWI6_BRADI, I1H022_BRADI, I1HBB4_BRADI, I1J3G0_BRADI
Mixed, incl. E3 Ubiquitin ligase, and Lipase-like: I1GQN5_BRADI, I1GRQ5_BRADI, I1GX84_BRADI, I1I0V9_BRADI, I1IZ15_BRADI
Mixed, incl. Clustered mitochondria, and Mitochondrion distribution: LOC100846475, A0A0Q3J1T4, LOC100841612, I1H731_BRADI, I1HYZ9_BRADI, I1HZX1_BRADI, I1ID84_BRADI
Mixed, incl. Probable calcium-binding protein CML48/49/50, and Calcium-dependent cysteine-type endopeptidase activity: LOC100834113, A0A0Q3KPM2, LOC100830548, LOC100835324, I1GNK6_BRADI, I1GPQ6_BRADI, I1GR04_BRADI, I1H797_BRADI, I1H9B9_BRADI, I1HHR2_BRADI, I1HI92_BRADI, I1ID37_BRADI, I1INT8_BRADI, I1IUL7_BRADI, I1J1U5_BRADI
Mixed, incl. Probable calcium-binding protein CML48/49/50, and Calcium-dependent cysteine-type endopeptidase activity: LOC100834113, LOC100835324, I1GNK6_BRADI, I1GPQ6_BRADI, I1GR04_BRADI, I1H9B9_BRADI, I1HHR2_BRADI, I1ID37_BRADI, I1INT8_BRADI, I1IUL7_BRADI
